# RNA degradation - Rhodococcoides fascians D188
KEGG pathway rfa03018
Organism: Rhodococcoides fascians D188 (Prokaryotes > Bacteria > Actinomycetota > Rhodococcoides)
Derived from the reference map by orthology, which does not show that the pathway is active here.
Class: Genetic Information Processing > Folding, sorting and degradation

The correct processing, quality control and turnover of cellular RNA molecules are critical to many aspects in the expression of genetic information. In eukaryotes, two major pathways of mRNA decay exist and both pathways are initiated by poly(A) shortening of the mRNA. In the 5' to 3' pathway, this is followed by decapping which then permits the 5' to 3' exonucleolytic degradation of transcripts. In the 3' to 5' pathway, the exosome, a large multisubunit complex, plays a key role. The exosome exists in archaeal cells, too. In bacteria, endoribonuclease E, a key enzyme involved in RNA decay and processing, organizes a protein complex called degradosome. RNase E or R interacts with the phosphate-dependent exoribonuclease polynucleotide phosphorylase, DEAD-box helicases, and additional factors in the RNA-degrading complex.

Genes
rng (A3L23_03733): Ribonuclease G [K08300; EC 3.1.26.12]
eno (A3L23_00498): Enolase [K01689; EC 4.2.1.11]
pnp (A3L23_04597): Polyribonucleotide nucleotidyltransferase [K00962; EC 2.7.7.8]
deaD_2 (A3L23_03168): ATP-dependent RNA helicase DeaD [K05592; EC 5.6.2.7]
recQ (A3L23_03741): ATP-dependent DNA helicase RecQ [K03654; EC 5.6.2.4]
A3L23_03271: hypothetical protein [K03628]
rnj_1 (A3L23_01467): Ribonuclease J [K12574; EC 3.1.-.-]
rnj_2 (A3L23_04547): Ribonuclease J [K12574; EC 3.1.-.-]
dnaK_1 (A3L23_01070): Chaperone protein DnaK [K04043]
groL2 (A3L23_00192): 60 kDa chaperonin 2 [K04077; EC 5.6.1.7]
groL (A3L23_02103): 60 kDa chaperonin [K04077; EC 5.6.1.7]
groL1 (A3L23_02696): 60 kDa chaperonin 1 [K04077; EC 5.6.1.7]
ppk (A3L23_04717): Polyphosphate kinase [K00937; EC 2.7.4.1]
A3L23_02718: hypothetical protein [K22468; EC 2.7.4.34]
cca (A3L23_01801): CCA-adding enzyme [K00974; EC 2.7.7.72, 3.1.3.-, 3.1.4.-]
